Gut microbiome atlas model msp_0702: Butanoate metabolism
Organism: unclassified Barnesiellaceae (metagenomic species pangenome msp_0702)
8 reactions.
The model file names no subsystems; reactions are grouped by the subsystem or pathway that their identifiers have in BiGG, VMH, KEGG or MetaCyc, so a group may be only a fragment of its pathway.

1. 4-Hydroxybutanoate:NAD+ oxidoreductase (rxn01201), EC 1.1.1.61
   NADH + H+ + 4-Oxobutanoate -> NAD + 4-Hydroxybutanoate  (cytosol)

2. acetyl-CoA: 4-hydroxybutanoate CoA transferase (rxn03641), EC 2.8.3.-
   Acetyl-CoA + 4-Hydroxybutanoate <-> Acetate + 4-Hydroxybutyryl-CoA  (cytosol)

3. 4-hydroxybutyryl-CoA dehydratase (rxn03642), EC 4.2.1.120
   4-Hydroxybutyryl-CoA <-> H2O + 3-Butenoyl-CoA  (cytosol)

4. Vinylacetyl-CoA delta3-delta2-isomerase (rxn02171), EC 5.3.3.3
   3-Butenoyl-CoA <-> Crotonyl-CoA  (cytosol)

5. ATP:butyrate 1-phosphotransferase (rxn01236), EC 2.7.2.7
   ADP + Butanoylphosphate -> ATP + H+ + Butyrate  (cytosol)

6. (R,R)-Butane-2,3-diol:NAD+ oxidoreductase (rxn02112), EC 1.1.1.4
   NAD + BDOH <-> NADH + H+ + ACTN  (cytosol)

7. (S,S)-Butane-2,3-diol:NAD+ oxidoreductase (rxn01686), EC 1.1.1.76
   NADH + H+ + ACTN -> NAD + (S,S)-2,3-Butanediol  (cytosol)

8. 3-Butyn-1-al:NAD+ oxidoreductase (rxn03468), EC 1.2.1.3
   H2O + NAD + 3-Butyn-1-al -> NADH + 2 H+ + 3-Butynoate  (cytosol)